UDP-alpha-D-glucuronate biosynthesis in Noviherbaspirillum galbum

Class: Nucleotide-sugar biosynthesis. Proteins placed by automatic annotation (unreviewed entries).

Sub-pathway: UDP-alpha-D-glucuronate from UDP-alpha-D-glucose
Step 1 of 1: UDP-glucose 6-dehydrogenase (EC 1.1.1.22). Genes: G3574_05935 (A0A6B3SIU1)
  UDP-alpha-D-glucose + 2 NAD(+) + H2O = UDP-alpha-D-glucuronate + 2 NADH + 3 H(+) [RHEA:23596]
